Glycerolipid metabolism in Penicillium chrysogenum
Subsystem of Penicillium chrysogenum (RamanLab/Metabolic-Modelling-of-the-ISS-Microbiome), a genome-scale metabolic model of Penicillium chrysogenum. It holds 7 reactions and 14 genes.
The model file names no subsystems; reactions are grouped by the subsystem or pathway that their identifiers have in BiGG, VMH, KEGG or MetaCyc, so a group may be only a fragment of its pathway.

1. NAD-dependent alcohol dehydrogenase (rxn00763_c0), EC 1.1.1.1, 1.1.1.-, 1.1.1.21, 1.1.1.72
   D-Glyceraldehyde + NADH => Glycerol + NAD  (cytosol)
   Genes: EN45_091130 and EN45_071940 and EN45_016380 and EN45_084350

2. glycerol:NAD+ 2-oxidoreductase (rxn00762_c0), EC 1.1.1.6
   Glycerol + NAD => Glycerone + NADH  (cytosol)
   Genes: EN45_108330

3. glycerol dehydrogenase (NADP) (rxn00764_c0), EC 1.1.1.156
   Glycerone + NADPH => Glycerol + NADP  (cytosol)
   Genes: EN45_100420 and EN45_007600

4. ATP:glycerol 3-phosphotransferase (rxn00615_c0), EC 2.7.1.30
   ATP + Glycerol => ADP + Glycerol-3-phosphate  (cytosol)
   Genes: EN45_099390 and EN45_013500

5. sn-glycerol-3-phosphate phosphohydrolase (rxn00610_c0), EC 3.1.3.21
   Glycerol-3-phosphate + H2O => Glycerol + Phosphate  (cytosol)
   Genes: EN45_109620

6. Glycerol:NADP+ oxidoreductase (rxn00765_c0), EC 1.1.1.2, 1.1.1.21, 1.1.1.72, 1.1.1.372
   D-Glyceraldehyde + NADPH => Glycerol + NADP  (cytosol)
   Genes: EN45_019520 and EN45_074860 and EN45_057740 and EN45_105080

7. Digalactosyl-diacylglycerol galactohydrolase (rxn11609_c0), EC 3.2.1.22
   Galactose + MGDG => DGDG + H2O  (cytosol)

Genes: EN45_108330, EN45_091130, EN45_071940, EN45_016380, EN45_084350, EN45_100420, EN45_007600, EN45_109620, EN45_019520, EN45_074860, EN45_057740, EN45_105080, EN45_099390, EN45_013500